Organism: Desulfofustis glycolicus DSM 9705. Proteins placed by automatic annotation (unreviewed entries).

Member: demethylmenaquinone methyltransferase (EC 2.1.1.163). Genes: menG (SAMN02745124_01926, A0A1M5VV51)
  a 2-demethylmenaquinol + S-adenosyl-L-methionine = a menaquinol + S-adenosyl-L-homocysteine + H(+) [RHEA:42640]

Pathway: ubiquinone biosynthesis (cofactor biosynthesis) in Desulfofustis glycolicus DSM 9705.
